KDF1
Organism: Homo sapiens
Evidence: text mining, prediction, high-throughput screens or automatic expansion of pathway diagrams; not curated as such by hand
Identifier: Q8NAX2
Protein name: Keratinocyte differentiation factor 1

Text-mined or predicted regulation:
- Transcription factors without a cited paper, each regulates transcription of KDF1: CEBPA, CTCF, EGR1, ESR1, HNF4A, PRDM14 [PAZAR, DoRothEA confidence D]; FOXA1 [ARACNe-GTEx, PAZAR, DoRothEA confidence D]; TFAP2C [ARACNe-GTEx, JASPAR, PAZAR, DoRothEA confidence B]; ZEB1 [ENCODE-proximal]